Organism: Hymenobacter metallicola. Proteins placed by automatic annotation (unreviewed entries).

Sub-pathway: glutaryl-CoA from L-lysine
Step 6 of 6: dihydrolipoyllysine-residue succinyltransferase (EC 2.3.1.61). Genes: odhB (E5K02_13875, A0A4Z0QFI6)
  N(6)-[(R)-dihydrolipoyl]-L-lysyl-[protein] + succinyl-CoA = N(6)-[(R)-S(8)-succinyldihydrolipoyl]-L-lysyl-[protein] + CoA [RHEA:15213]

Pathway: L-lysine degradation via saccharopine pathway (amino-acid degradation) in Hymenobacter metallicola.
